Organism: Brenneria roseae subsp. americana. Proteins placed by automatic annotation (unreviewed entries).

Member: dTDP-4-amino-4,6-dideoxygalactose transaminase (EC 2.6.1.59). Genes: wecE (B4923_13325, A0A2U1TQX0)
  dTDP-4-amino-4,6-dideoxy-alpha-D-galactose + 2-oxoglutarate = dTDP-4-dehydro-6-deoxy-alpha-D-glucose + L-glutamate [RHEA:10368]
Member: UDP-N-acetylglucosamine 2-epimerase (non-hydrolyzing) (EC 5.1.3.14). Genes: wecB (B4923_13345, A0A2U1TQX2)
  UDP-N-acetyl-alpha-D-glucosamine = UDP-N-acetyl-alpha-D-mannosamine [RHEA:17213]
Member: UDP-N-acetyl-D-mannosamine dehydrogenase (EC 1.1.1.336). Genes: wecC (B4923_13340, A0A2U1TQW3)
  UDP-N-acetyl-alpha-D-mannosamine + 2 NAD(+) + H2O = UDP-N-acetyl-alpha-D-mannosaminouronate + 2 NADH + 3 H(+) [RHEA:25780]
Member: UDP-N-acetylglucosamine--undecaprenyl-phosphate N-acetylglucosaminephosphotransferase (EC 2.7.8.33). Genes: wecA (B4923_13355, A0A2U1TQX4), wecA (B4923_06955, A0A2U1TWB6)
  di-trans,octa-cis-undecaprenyl phosphate + UDP-N-acetyl-alpha-D-glucosamine = N-acetyl-alpha-D-glucosaminyl-di-trans,octa-cis-undecaprenyl diphosphate + UMP [RHEA:28090]
Member: lipopolysaccharide N-acetylmannosaminouronosyltransferase (EC 2.4.1.180). Genes: wecG (B4923_13305, A0A2U1TQW4)
  UDP-N-acetyl-alpha-D-mannosaminouronate + N-acetyl-alpha-D-glucosaminyl-di-trans,octa-cis-undecaprenyl diphosphate = beta-D-ManNAcA-(1->4)-alpha-D-GlcNAc-di-trans,octa-cis-undecaprenyl diphosphate + UDP + H(+) [RHEA:28366]
Member: TDP-N-acetylfucosamine:lipid II N-acetylfucosaminyltransferase (EC 2.4.1.325). Genes: wecF (B4923_13315, A0A2U1TQX7)
  beta-D-ManNAcA-(1->4)-alpha-D-GlcNAc-di-trans,octa-cis-undecaprenyl diphosphate + dTDP-4-acetamido-4,6-dideoxy-alpha-D-galactose = alpha-D-FucNAc4-(1->4)-beta-D-ManNAcA-(1->4)-D-GlcNAc-undecaprenyl diphosphate + dTDP + H(+) [RHEA:28759]
Member: dTDP-4-amino-4,6-dideoxy-D-galactose acyltransferase (EC 2.3.1.210). Genes: wecD (B4923_13330, A0A2U1TQX9)
  dTDP-4-amino-4,6-dideoxy-alpha-D-galactose + acetyl-CoA = dTDP-4-acetamido-4,6-dideoxy-alpha-D-galactose + CoA + H(+) [RHEA:34443]
Other members. Genes: wzyE (B4923_13310, A0A2U1TQV0), wzxE (B4923_13320, A0A2U1TQW2), wzzE (B4923_13350, A0A2U1TR03), wecH (B4923_10660, A0A2U1TSF7)

Pathway: enterobacterial common antigen biosynthesis (bacterial outer membrane biogenesis) in Brenneria roseae subsp. americana.
